# RNA biosynthesis > transcriptional regulation > MYB  transcription factor superfamily > transcription factor (REVEILLE)

Organism: Actinidia chinensis
Source: MapMan bin assignment (PLAZA 5.0)

Genes assigned to this bin (12):
- Actinidia01529
- Actinidia08583
- Actinidia10063
- Actinidia11232
- Actinidia17165
- Actinidia19721
- Actinidia20154
- Actinidia28507
- Actinidia28783
- Actinidia34159
- Actinidia35711
- Actinidia40418

Identifier: 15.5.2.4
Parent bin: RNA biosynthesis > transcriptional regulation > MYB  transcription factor superfamily
